# Nitrotoluene degradation - Azospirillum lipoferum
KEGG pathway ali00633
Organism: Azospirillum lipoferum (Prokaryotes > Bacteria > Alphaproteobacteria > Azospirillum)
The steps and any description are KEGG's general ones. This genome's genes are matched to them by orthology.
Class: Metabolism > Xenobiotics biodegradation and metabolism

Reactions:
  Trinitrotoluene => 4-Hydroxylamino-2,6-dinitrotoluene. Trinitrotoluene + 2 NADPH + 2 H+ <=> 4-Hydroxylamino-2,6-dinitrotoluene + 2 NADP+ + H2O (R08014, EC 1.-.-.-). Catalysed by N-ethylmaleimide reductase: nemA2 (AZOLI_0549), nemA1 (AZOLI_2460).
  2,4-Diamino-6-nitrotoluene <=> 2,4-Diamino-6-hydroxylaminotoluene (R08034, EC 1.12.99.6). Catalysed by hydrogenase large subunit: hupL (AZOLI_p30069); hydrogenase small subunit: hupS (AZOLI_p30068); uptake hydrogenase small subunit: hupU (AZOLI_p30054); uptake hydrogenase large subunit: hupV (AZOLI_p30055), AZOLI_p40342.
  Trinitrotoluene => 4-Hydroxylamino-2,6-dinitrotoluene. Trinitrotoluene + 2 NADH + 2 H+ <=> 4-Hydroxylamino-2,6-dinitrotoluene + 2 NAD+ + H2O (R08017, EC 1.-.-.-). Catalysed by N-ethylmaleimide reductase: nemA2, nemA1.
  Trinitrotoluene => 2-Hydroxylamino-4,6-dinitrotoluene. Trinitrotoluene + 2 NADH + 2 H+ <=> 2-Hydroxylamino-4,6-dinitrotoluene + 2 NAD+ + H2O (R08042, EC 1.-.-.-). Catalysed by N-ethylmaleimide reductase: nemA2, nemA1.
  2,4-Dinitrotoluene => 4-Methyl-5-nitrocatechol. 2,4-Dinitrotoluene + NADH + Oxygen + H+ <=> 4-Methyl-5-nitrocatechol + NAD+ + Nitrite (R09233, EC 1.14.12.24). Catalysed by naphthalene 1,2-dioxygenase ferredoxin component: AZOLI_p20647.
